IMP biosynthesis via salvage pathway in Endocarpon pusillum

Class: Purine metabolism. Proteins placed by automatic annotation (unreviewed entries).

Other members. Genes: ADA1 (GJ744_011082, A0A8H7E509)
